# Lysine degradation - Burkholderia humptydooensis FDAARGOS_899
KEGG pathway bhg00310
Organism: Burkholderia humptydooensis FDAARGOS_899 (Prokaryotes > Bacteria > Betaproteobacteria > Burkholderia)
Projected from a reference pathway through KEGG orthologs, so not all of it need apply to this organism.
Class: Metabolism > Amino acid metabolism

[Reactions]
* 5-Oxopentanoate <=> Glutarate. 5-Oxopentanoate + NAD+ + H2O <=> Glutarate + NADH + H+ (R02401, EC 1.2.1.20). Catalysed by succinate-semialdehyde dehydrogenase / glutarate-semialdehyde dehydrogenase: gabD (I6G56_30865).
* Glutarate => Glutaryl-CoA. Glutarate + Succinyl-CoA <=> Glutaryl-CoA + Succinate (R13035, EC 2.8.3.-). Catalysed by glutaryl-CoA transferase: I6G56_09120.
* Glutaryl-CoA => Crotonoyl-CoA. Glutaryl-CoA + Electron-transferring flavoprotein <=> Crotonoyl-CoA + Reduced electron-transferring flavoprotein + CO2 (R02488, EC 1.3.8.6). Catalysed by glutaryl-CoA dehydrogenase: I6G56_16390.
* Crotonoyl-CoA => (S)-3-Hydroxybutanoyl-CoA. (S)-3-Hydroxybutanoyl-CoA <=> Crotonoyl-CoA + H2O (R03026, EC 4.2.1.17). Catalysed by enoyl-CoA hydratase: I6G56_18040; 3-hydroxyacyl-CoA dehydrogenase / enoyl-CoA hydratase / 3-hydroxybutyryl-CoA epimerase: I6G56_01810.
* (S)-3-Hydroxybutanoyl-CoA <=> Acetoacetyl-CoA. (S)-3-Hydroxybutanoyl-CoA + NAD+ <=> Acetoacetyl-CoA + NADH + H+ (R01975, EC 1.1.1.35). Catalysed by 3-hydroxyacyl-CoA dehydrogenase / enoyl-CoA hydratase / 3-hydroxybutyryl-CoA epimerase: I6G56_01810.
* Acetoacetyl-CoA => Acetyl-CoA. 2 Acetyl-CoA <=> CoA + Acetoacetyl-CoA (R00238, EC 2.3.1.9). Catalysed by acetyl-CoA C-acetyltransferase: I6G56_01805, I6G56_03300, I6G56_11815, I6G56_11840.
* L-Lysine <=> D-Lysine (R00460, EC 5.1.1.10). Catalysed by amino-acid racemase: I6G56_21740.
* D-Lysine <=> 6-Amino-2-oxohexanoate (R13034). Catalysed by D-lysine oxidase: I6G56_25150.
* Delta1-Piperideine-2-carboxylate => L-Pipecolate. L-Pipecolate + NADP+ <=> Delta1-Piperideine-2-carboxylate + NADPH + H+ (R02203, EC 1.5.1.1, 1.5.1.21). Catalysed by delta1-piperideine-2-carboxylate reductase: I6G56_31045; 1-piperideine-2-carboxylate/1-pyrroline-2-carboxylate reductase [NAD(P)H]: I6G56_23295.
* L-2-Aminoadipate 6-semialdehyde <=> L-2-Aminoadipate (R13037). Catalysed by L-aminoadipate-semialdehyde dehydrogenase: I6G56_20685.
* [Dihydrolipoyllysine-residue succinyltransferase] S-glutaryldihydrolipoyllysine => Glutaryl-CoA. Glutaryl-CoA + Enzyme N6-(dihydrolipoyl)lysine <=> CoA + [Dihydrolipoyllysine-residue succinyltransferase] S-glutaryldihydrolipoyllysine (R02571, EC 2.3.1.61). Catalysed by 2-oxoglutarate dehydrogenase E2 component (dihydrolipoamide succinyltransferase): odhB (I6G56_09630).
* Enzyme N6-(dihydrolipoyl)lysine => Enzyme N6-(lipoyl)lysine. Enzyme N6-(dihydrolipoyl)lysine + NAD+ <=> Enzyme N6-(lipoyl)lysine + NADH + H+ (R07618, EC 1.8.1.4). Catalysed by dihydrolipoyl dehydrogenase: lpdA (I6G56_09635), lpdA (I6G56_13685), lpdA (I6G56_28820).
* 5-Aminopentanal => 5-Aminopentanoate. 5-Aminopentanal + NAD+ + H2O <=> 5-Aminopentanoate + NADH + H+ (R12215, EC 1.2.1.19). Catalysed by aminobutyraldehyde dehydrogenase: I6G56_26025.
* D-Lysine <=> 6-Amino-2-oxohexanoate. D-Lysine + 2-Oxo acid <=> 6-Amino-2-oxohexanoate + D-Amino acid (R02851, EC 2.6.1.21). Catalysed by D-alanine transaminase: I6G56_03480.
* Delta1-Piperideine-2-carboxylate => L-Pipecolate. L-Pipecolate + NAD+ <=> Delta1-Piperideine-2-carboxylate + NADH + H+ (R02201, EC 1.5.1.1). Catalysed by 1-piperideine-2-carboxylate/1-pyrroline-2-carboxylate reductase [NAD(P)H]: I6G56_23295.
* 4-Trimethylammoniobutanal => 4-Trimethylammoniobutanoate. 4-Trimethylammoniobutanal + NAD+ + H2O <=> 4-Trimethylammoniobutanoate + NADH + H+ (R03283, EC 1.2.1.3). Catalysed by aldehyde dehydrogenase (NAD+): I6G56_06150, I6G56_11680.

[Compounds on the reference map, across all species]
Acetyl-CoA; 2-Oxoglutarate; Glycine; Succinate; L-Lysine; Thiamin diphosphate; Butanoyl-CoA; Acetoacetate; 2-Oxoadipate; Acetoacetyl-CoA; L-Pipecolate; 5-Aminopentanoate; N6-(L-1,3-Dicarboxypropyl)-L-lysine; (S)-2,3,4,5-Tetrahydropyridine-2-carboxylate; Carnitine; Glutarate; Glutaryl-CoA; D-Lysine; Crotonoyl-CoA; L-2-Aminoadipate; 5-Aminopentanamide; (R)-2-Hydroxyglutarate; (3S)-3,6-Diaminohexanoate; (S)-3-Hydroxybutanoyl-CoA; 4-Trimethylammoniobutanal; 4-Trimethylammoniobutanoate; (3S,5S)-3,5-Diaminohexanoate; Procollagen 5-hydroxy-L-lysine; (3S)-3-Hydroxy-N6,N6,N6-trimethyl-L-lysine; Cadaverine; Protein lysine; N6-Acetyl-L-lysine; 5-Acetamidopentanoate; (S)-2-Hydroxyglutarate; 6-Amino-2-oxohexanoate; 5-Oxopentanoate; 5-Phosphooxy-L-lysine; (S)-5-Amino-3-oxohexanoic acid; N6,N6,N6-Trimethyl-L-lysine; D-Lysopine; L-2-Aminoadipate 6-semialdehyde; Delta1-Piperideine-2-carboxylate; 5-(D-Galactosyloxy)-L-lysine-procollagen; (2R,5S)-2,5-Diaminohexanoate; L-3-Aminobutyryl-CoA; Protein N6-methyl-L-lysine; Protein N6,N6-dimethyl-L-lysine; Protein N6,N6,N6-trimethyl-L-lysine; 6-Acetamido-2-oxohexanoate; 2-Amino-5-oxohexanoate; [Dihydrolipoyllysine-residue succinyltransferase] S-glutaryldihydrolipoyllysine; 5-Aminopentanal; Enzyme N6-(lipoyl)lysine; Enzyme N6-(dihydrolipoyl)lysine; L-Hydroxylysine; 4-Carboxy-1-hydroxybutyryl-ThPP

[Related pathways]
* Citrate cycle (TCA cycle); Lysine biosynthesis; Penicillin and cephalosporin biosynthesis; Biotin metabolism
